Clusters of the STRING functional association network
Organism: Candidatus Pelagibacter ubique HTCC1062

Aspartate family amino acid biosynthetic process, and Arginine metabolic process: thrB, thrC, AAZ20997.1, sseA, ahcY, asd, dapF, argG, dapB, lysA, argH, argB, argD, argF, argJ, lysC, metC, hom, argC, metY, dapA, bhmT, pfs, ygeX, argE
Lysine biosynthesis, and Arginine biosynthesis: AAZ20997.1, asd, dapF, argG, dapB, lysA, argH, argB, argD, argF, argJ, lysC, argC, dapA, ygeX, argE
Arginine metabolic process: argG, argH, argB, argD, argF, argJ, argC
Monobactam biosynthesis, and Amino-acid racemase activity: AAZ20997.1, asd, dapF, dapB, lysA, lysC, dapA
Methionine metabolic process, and Aminoglycoside phosphotransferase: thrB, thrC, ahcY, hom, metY, bhmT
Mixed, incl. Adenylyl-sulfate reductase activity, and Folate biosynthesis: cysQ, AAZ21647.1, pabB, trpG, AAZ21650.1, apaG, aprM, aprB, aprA, AAZ21655.1, AAZ21656.1, AAZ21657.1
Adenylyl-sulfate reductase activity, and Phosphatidylinositol metabolic process: cysQ, aprM, aprB, aprA, AAZ21655.1
